One subsystem of Psychrobacter_glaciei_S2_bc02_testmultiplegenomes (TheMEMOLab/SalmonMicrobialGenomeAtlas_SMGA), a genome-scale metabolic model of Psychrobacter glaciei: 30 reactions and 13 genes.

1. 3-deoxy-D-manno-octulosonic-acid 8-phosphate synthease, reversible
   D-Arabinose 5-phosphate + H2O + Phosphoenolpyruvate <-> 3-Deoxy-D-manno-octulosonate 8-phosphate + phosphate  (cytosol)
   Genes: Psychrobacter_glaciei_S2_bc02__testmultiplegenomes.RAST.CDS.1209

2. 3-deoxy-manno-octulosonate-8-phosphatase, EC 3.1.3.45
   H2O + 3-Deoxy-D-manno-octulosonate 8-phosphate -> 3-Deoxy-D-manno-2-octulosonate + phosphate  (cytosol)
   Genes: Psychrobacter_glaciei_S2_bc02__testmultiplegenomes.RAST.CDS.799

3. 3-deoxy-manno-octulosonate cytidylyltransferase, EC 2.7.7.38
   CTP + 3-Deoxy-D-manno-2-octulosonate -> CMP-3-deoxy-D-manno-octulosonate + Diphosphate  (cytosol)
   Genes: Psychrobacter_glaciei_S2_bc02__testmultiplegenomes.RAST.CDS.750 or Psychrobacter_glaciei_S2_bc02__testmultiplegenomes.RAST.CDS.749

4. 3-deoxy-D-manno-octulosonic acid transferase
   CMP-3-deoxy-D-manno-octulosonate + KDO-lipid IV(A) <-> CMP + H+ + KDO(2)-lipid IV(A)  (cytosol)
   Genes: Psychrobacter_glaciei_S2_bc02__testmultiplegenomes.RAST.CDS.1143

5. Endotoxin Synthesis (lauroyl transferase), EC 2.3.1.241
   Dodecanoyl-ACP (n-C12:0ACP) + KDO(2)-lipid IV(A) -> acyl carrier protein + KDO(2)-lipid IV(A) with laurate  (cytosol)
   Genes: Psychrobacter_glaciei_S2_bc02__testmultiplegenomes.RAST.CDS.2929 or Psychrobacter_glaciei_S2_bc02__testmultiplegenomes.RAST.CDS.140

6. Endotoxin Synthesis (myristoyl transferase), EC 2.3.1.243
   KDO(2)-lipid IV(A) with laurate + Myristoyl-ACP (n-C14:0ACP) -> acyl carrier protein + KDO(2)-lipid (A)  (cytosol)

7. heptosyltransferase I (LPS core synthesis), EC 2.4
   ADP-L-glycero-D-manno-heptose + KDO(2)-lipid (A) -> ADP + H+ + heptosyl-kdo2-lipidA  (cytosol)

8. heptosyltransferase II (LPS core synthesis), EC 2
   ADP-L-glycero-D-manno-heptose + heptosyl-kdo2-lipidA -> ADP + H+ + heptosyl-heptosyl-kdo2-lipidA  (cytosol)

9. LPS heptose kinase I (LPS core synthesis)
   ATP + heptosyl-heptosyl-kdo2-lipidA -> ADP + H+ + phospho-heptosyl-heptosyl-kdo2-lipidA  (cytosol)

10. heptosyltransferase III (LPS core synthesis)
   ADP-L-glycero-D-manno-heptose + phospho-heptosyl-heptosyl-kdo2-lipidA -> ADP + H+ + heptosyl-phospho-heptosyl-heptosyl-kdo2-lipidA  (cytosol)

11. LPS heptose kinase II (LPS core synthesis)
   ATP + heptosyl-phospho-heptosyl-heptosyl-kdo2-lipidA -> ADP + H+ + phospho-heptosyl-phospho-heptosyl-heptosyl-kdo2-lipidA  (cytosol)

12. 3-deoxy-D-manno-octulosonic acid transferase III (LPS core biosynthesis)
   CMP-3-deoxy-D-manno-octulosonate + phospho-heptosyl-phospho-heptosyl-heptosyl-kdo2-lipidA -> CMP + H+ + kdo-phospho-heptosyl-phospho-heptosyl-heptosyl-kdo2-lipidA  (cytosol)
   Genes: Psychrobacter_glaciei_S2_bc02__testmultiplegenomes.RAST.CDS.138

13. rhamnosyltransferase I (LPS core biosynthesis)
   dTDP-L-rhamnose + kdo-phospho-heptosyl-phospho-heptosyl-heptosyl-kdo2-lipidA -> dTDP + H+ + inner core oligosaccharide lipid A (E coli)  (cytosol)

14. glucosyltransferase I (LPS core synthesis)
   inner core oligosaccharide lipid A (E coli) + UDPglucose -> glucosyl-inner core oligosaccharide lipid A + H+ + UDP  (cytosol)

15. galactosyltransferase I (LPS core synthesis)
   glucosyl-inner core oligosaccharide lipid A + UDPglucose -> galactosyl-glucosyl-inner core oligosaccharide lipid A + H+ + UDP  (cytosol)

16. glucosyltransferase II (LPS core synthesis)
   galactosyl-glucosyl-inner core oligosaccharide lipid A + UDPglucose -> glucosyl-galactosyl-glucosyl-inner core oligosaccharide lipid A + H+ + UDP  (cytosol)

17. glucosyltransferase III (LPS core synthesis)
   glucosyl-galactosyl-glucosyl-inner core oligosaccharide lipid A + UDPglucose -> glucosyl-glucosyl-galactosyl-glucosyl-inner core oligosaccharide lipid A + H+ + UDP  (cytosol)

18. heptosyltransferase IV (LPS core synthesis), EC 2.4.1.56
   ADP-L-glycero-D-manno-heptose + glucosyl-glucosyl-galactosyl-glucosyl-inner core oligosaccharide lipid A -> ADP + core oligosaccharide lipid A + H+  (cytosol)

19. 3-deoxy-D-manno-octulosonic acid transferase, EC 2.4.99.12
   CMP-3-deoxy-D-manno-octulosonate + 2,3,23-Tetrakis(beta-hydroxymyristoyl)-D-glucosaminyl-1,6-beta-D-glucosamine 1,4-bisphosphate -> CMP + H+ + KDO-lipid IV(A)  (cytosol)
   Genes: Psychrobacter_glaciei_S2_bc02__testmultiplegenomes.RAST.CDS.1143

20. sedoheptulose 7-phosphate isomerase (reversible)
   Sedoheptulose 7-phosphate <-> D-Glycero-D-manno-heptose 7-phosphate  (cytosol)

21. D-glycero-D-manno-heptose 7-phosphate kinase
   ATP + D-Glycero-D-manno-heptose 7-phosphate -> ADP + D-Glycero-D-manno-heptose 1,7-bisphosphate + H+  (cytosol)

22. D-glycero-D-manno-heptose 1,7-bisphosphate phosphatase
   D-Glycero-D-manno-heptose 1,7-bisphosphate + H2O -> D-Glycero-D-manno-heptose 1-phosphate + phosphate  (cytosol)

23. D-glycero-D-manno-hepose 1-phosphate adenyltransferase, EC 2.7.7.70
   ATP + D-Glycero-D-manno-heptose 1-phosphate + H+ -> ADP-D-glycero-D-manno-heptose + Diphosphate  (cytosol)

24. ADP-D-glycero-D-manno-heptose epimerase, EC 5.1.3.20
   ADP-D-glycero-D-manno-heptose -> ADP-L-glycero-D-manno-heptose  (cytosol)

25. dTDP-4-dehydrorhamnose reductase, reversible
   dTDP-4-dehydro-6-deoxy-L-mannose(2-) + H+ + NADPH <-> dTDP-L-rhamnose + NADP+  (cytosol)

26. UDP-3-O-acetylglucosamine deacetylase, EC 3.5.1.108
   H2O + UDP-3-O-(3-hydroxytetradecanoyl)-N-acetylglucosamine -> Acetate + UDP-3-O-(3-hydroxytetradecanoyl)-D-glucosamine  (cytosol)
   Genes: Psychrobacter_glaciei_S2_bc02__testmultiplegenomes.RAST.CDS.1396

27. UDP-3-O-(3-hydroxymyristoyl)glucosamine acyltransferase, EC 2.3.1.191
   (R)-3-Hydroxytetradecanoyl-[acyl-carrier protein] + UDP-3-O-(3-hydroxytetradecanoyl)-D-glucosamine -> acyl carrier protein + H+ + UDP-2,3-bis(3-hydroxytetradecanoyl)glucosamine  (cytosol)
   Genes: Psychrobacter_glaciei_S2_bc02__testmultiplegenomes.RAST.CDS.1114

28. Lipid A disaccaride synthase, EC 2.4.1.182
   2,3-Bis(3-hydroxytetradecanoyl)-beta-D-glucosaminyl 1-phosphate + UDP-2,3-bis(3-hydroxytetradecanoyl)glucosamine -> H+ + Lipid A Disaccharide + UDP  (cytosol)
   Genes: Psychrobacter_glaciei_S2_bc02__testmultiplegenomes.RAST.CDS.64

29. Tetraacyldisaccharide 4kinase, EC 2.7.1.130
   ATP + Lipid A Disaccharide -> ADP + H+ + 2,3,23-Tetrakis(beta-hydroxymyristoyl)-D-glucosaminyl-1,6-beta-D-glucosamine 1,4-bisphosphate  (cytosol)
   Genes: Psychrobacter_glaciei_S2_bc02__testmultiplegenomes.RAST.CDS.751

30. UDP-sugar hydrolase, EC 3.6.1.54
   H2O + UDP-2,3-bis(3-hydroxytetradecanoyl)glucosamine -> 2 H+ + 2,3-Bis(3-hydroxytetradecanoyl)-beta-D-glucosaminyl 1-phosphate + UMP  (cytosol)
   Genes: Psychrobacter_glaciei_S2_bc02__testmultiplegenomes.RAST.CDS.2949

Genes: Psychrobacter_glaciei_S2_bc02__testmultiplegenomes.RAST.CDS.1143, Psychrobacter_glaciei_S2_bc02__testmultiplegenomes.RAST.CDS.2929, Psychrobacter_glaciei_S2_bc02__testmultiplegenomes.RAST.CDS.140, Psychrobacter_glaciei_S2_bc02__testmultiplegenomes.RAST.CDS.750, Psychrobacter_glaciei_S2_bc02__testmultiplegenomes.RAST.CDS.749, Psychrobacter_glaciei_S2_bc02__testmultiplegenomes.RAST.CDS.799, Psychrobacter_glaciei_S2_bc02__testmultiplegenomes.RAST.CDS.1209, Psychrobacter_glaciei_S2_bc02__testmultiplegenomes.RAST.CDS.64, Psychrobacter_glaciei_S2_bc02__testmultiplegenomes.RAST.CDS.138, Psychrobacter_glaciei_S2_bc02__testmultiplegenomes.RAST.CDS.751, Psychrobacter_glaciei_S2_bc02__testmultiplegenomes.RAST.CDS.1114, Psychrobacter_glaciei_S2_bc02__testmultiplegenomes.RAST.CDS.1396, Psychrobacter_glaciei_S2_bc02__testmultiplegenomes.RAST.CDS.2949

Subsystem: Lipopolysaccharide biosynthesis